Lysine biosynthesis - Macrococcus bovicus
KEGG pathway mboc00300
Organism: Macrococcus bovicus (Prokaryotes > Bacteria > Bacilli > Macrococcus)
Derived from the reference map by orthology, which does not show that the pathway is active here.
Only part of this genome's gene assignments is listed here.
Class: Metabolism > Amino acid metabolism

Lysine biosynthesis, DAP dehydrogenase pathway, aspartate => lysine (module M00526, partly present):
1) L-Aspartate => 4-Phospho-L-aspartate. Reaction R00480.
2) 4-Phospho-L-aspartate => L-Aspartate 4-semialdehyde. Reaction R02291.
3) L-Aspartate 4-semialdehyde => (2S,4S)-4-Hydroxy-2,3,4,5-tetrahydrodipicolinate. L-Aspartate 4-semialdehyde + Pyruvate <=> (2S,4S)-4-Hydroxy-2,3,4,5-tetrahydrodipicolinate + H2O (R10147, EC 4.3.3.7). Catalysed by 4-hydroxy-tetrahydrodipicolinate synthase: dapA (QSV55_01925).
4) (2S,4S)-4-Hydroxy-2,3,4,5-tetrahydrodipicolinate => 2,3,4,5-Tetrahydrodipicolinate. 2,3,4,5-Tetrahydrodipicolinate + NAD+ + H2O <=> (2S,4S)-4-Hydroxy-2,3,4,5-tetrahydrodipicolinate + NADH + H+ (R04198, EC 1.17.1.8). Catalysed by 4-hydroxy-tetrahydrodipicolinate reductase: dapB (QSV55_01930). Alternatively: 2,3,4,5-Tetrahydrodipicolinate + NADP+ + H2O <=> (2S,4S)-4-Hydroxy-2,3,4,5-tetrahydrodipicolinate + NADPH + H+ (R04199, EC 1.17.1.8). Catalysed by 4-hydroxy-tetrahydrodipicolinate reductase: dapB.
5) 2,3,4,5-Tetrahydrodipicolinate => L-2-Amino-6-oxoheptanedioate. L-2-Amino-6-oxoheptanedioate <=> 2,3,4,5-Tetrahydrodipicolinate + H2O (R04336). Non-enzymatic.
6) L-2-Amino-6-oxoheptanedioate <=> meso-2,6-Diaminoheptanedioate. Reaction R02755.
7) meso-2,6-Diaminoheptanedioate => L-Lysine. meso-2,6-Diaminoheptanedioate <=> L-Lysine + CO2 (R00451, EC 4.1.1.20). Catalysed by diaminopimelate decarboxylase: lysA (QSV55_01950).

Further reactions:
- 2,3,4,5-Tetrahydrodipicolinate => N-Acetyl-L-2-amino-6-oxopimelate. 2,3,4,5-Tetrahydrodipicolinate + Acetyl-CoA + H2O <=> N-Acetyl-L-2-amino-6-oxopimelate + CoA (R04364, EC 2.3.1.89). Catalysed by tetrahydrodipicolinate N-acetyltransferase: dapD (QSV55_01935).
- UDP-N-acetylmuramoyl-L-alanyl-gamma-D-glutamyl-meso-2,6-diaminopimelate => UDP-N-acetylmuramoyl-L-alanyl-D-glutamyl-6-carboxy-L-lysyl-D-alanyl-D-alanine. ATP + UDP-N-acetylmuramoyl-L-alanyl-gamma-D-glutamyl-meso-2,6-diaminopimelate + D-Alanyl-D-alanine <=> ADP + Orthophosphate + UDP-N-acetylmuramoyl-L-alanyl-D-glutamyl-6-carboxy-L-lysyl-D-alanyl-D-alanine (R04617, EC 6.3.2.10). Catalysed by UDP-N-acetylmuramoyl-tripeptide--D-alanyl-D-alanine ligase: murF (QSV55_10005).
- L-Homoserine <=> L-Aspartate 4-semialdehyde. L-Homoserine + NAD+ <=> L-Aspartate 4-semialdehyde + NADH + H+ (R01773, EC 1.1.1.3). Catalysed by homoserine dehydrogenase: QSV55_05425.
- L-Homoserine <=> L-Aspartate 4-semialdehyde. L-Homoserine + NADP+ <=> L-Aspartate 4-semialdehyde + NADPH + H+ (R01775, EC 1.1.1.3). Catalysed by homoserine dehydrogenase: QSV55_05425.
